# RNA processing > organelle machinery > pre-mRNA splicing > plastidial RNA splicing > group-II intron splicing > splicing factor (CRS1)

Organism: Durio zibethinus
Source: MapMan bin assignment (PLAZA 5.0)

Genes assigned to this bin (1):
- Duzib052G0508

Identifier: 16.11.4.1.1.8
Parent bin: RNA processing > organelle machinery > pre-mRNA splicing > plastidial RNA splicing > group-II intron splicing
